Organism: Chenopodium quinoa
Source: MapMan bin assignment (MapMan store resource 546)

Channel-forming component Tim23 (4):
aur62001033-ra, aur62004922-ra, aur62019720-ra, aur62035488-ra

Channel-forming component Tim17 (5):
aur62021402-ra, aur62006626-ra, aur62010890-ra, aur62010891-ra, aur62025462-ra

Regulatory channel opening component Tim50 (4):
aur62002662-ra, aur62015014-ra, aur62029099-ra, aur62042758-ra

Regulatory sorting component Tim21 (2):
aur62001190-ra, aur62022137-ra

Dual-localized regulatory component PRAT3/B14.7 (2):
aur62012065-ra, aur62024326-ra

Accessory PAM module (11):
aur62003303-ra, aur62016197-ra, aur62016282-ra, aur62020777-ra, aur62027925-ra, aur62027927-ra, aur62030125-ra, aur62038602-ra, aur62039291-ra, aur62040043-ra, aur62044026-ra

MapMan bin: Protein translocation > mitochondrion > inner mitochondrion membrane TIM translocation system
Identifier: 23.2.2
Parent bin: Protein translocation > mitochondrion
Child terms with annotated genes: Protein translocation > mitochondrion > inner mitochondrion membrane TIM translocation system > channel-forming component Tim23 (4); Protein translocation > mitochondrion > inner mitochondrion membrane TIM translocation system > channel-forming component Tim17 (5); Protein translocation > mitochondrion > inner mitochondrion membrane TIM translocation system > regulatory channel opening component Tim50 (4); Protein translocation > mitochondrion > inner mitochondrion membrane TIM translocation system > regulatory pre-protein sorting component Tim21 (2); Protein translocation > mitochondrion > inner mitochondrion membrane TIM translocation system > dual-localized regulatory component PRAT3/B14.7 (2); Protein translocation > mitochondrion > inner mitochondrion membrane TIM translocation system > accessory PAM module (11)
